Selenocysteinyl-tRNA(Sec) biosynthesis in Motiliproteus coralliicola

Class: Aminoacyl-tRNA biosynthesis. Proteins placed by automatic annotation (unreviewed entries).

Sub-pathway: L-seryl-tRNA(Sec) from L-serine and tRNA(Sec)
Step 1 of 1: serine--tRNA ligase (EC 6.1.1.11). Genes: serS (DV711_03895, A0A369WW15)
  tRNA(Ser) + L-serine + ATP = L-seryl-tRNA(Ser) + AMP + diphosphate + H(+) [RHEA:12292]
  tRNA(Sec) + L-serine + ATP = L-seryl-tRNA(Sec) + AMP + diphosphate + H(+) [RHEA:42580]
